Porphyrin and chlorophyll metabolism in unclassified Roseburia (metagenomic species pangenome msp_1120)
Subsystem of Gut microbiome atlas model msp_1120, a genome-scale metabolic model of unclassified Roseburia (metagenomic species pangenome msp_1120). It holds 31 reactions.
The model file names no subsystems; reactions are grouped by the subsystem or pathway that their identifiers have in BiGG, VMH, KEGG or MetaCyc, so a group may be only a fragment of its pathway.

- 2 5-Aminolevulinate → 2 H2O + H+ + Porphobilinogen in the cytosol. 5-Aminolevulinate hydro-lyase(adding 5-aminolevulinate and (EC 4.2.1.24), no gene assigned.
- H2O + 4 Porphobilinogen → 4 NH3 + Hydroxymethylbilane in the cytosol. Porphobilinogen ammonia-lyase (polymerizing) (EC 2.5.1.61, 4.3.1.8), no gene assigned.
- Hydroxymethylbilane ⇌ H2O + UroporphyrinogenIII in the cytosol. Hydroxymethylbilane hydro-lyase(cyclizing) (EC 4.2.1.75), no gene assigned.
- Protoporphyrin + Fe2+ → Heme + 2 H+ in the cytosol. Protoporphyrin ferro-lyase (EC 4.99.1.1), no gene assigned.
- 5-Aminolevulinate ⇌ L-Glutamate1-semialdehyde in the cytosol. (S)-4-Amino-5-oxopentanoate 4,5-aminomutase (EC 5.4.3.8), no gene assigned.
- NADPH + H+ + L-Glutamyl-tRNA-Glu ⇌ NADP + L-Glutamate1-semialdehyde + tRNA-Glu in the cytosol. L-glutamate-semialdehyde: NADP+ (EC 1.2.1.70), no gene assigned.
- ATP + L-Glutamate + H+ + tRNA-Glu → PPi + AMP + L-Glutamyl-tRNA-Glu in the cytosol. L-Glutamate:tRNA(Glu) ligase (AMP-forming) (EC 6.1.1.17, 6.1.1.24), no gene assigned.
- Nicotinate ribonucleotide + Dimethylbenzimidazole ⇌ H+ + Niacin + alpha-Ribazole 5'-phosphate in the cytosol. Nicotinate-nucleotide:dimethylbenzimidazole (EC 2.4.2.21), no gene assigned.
- 4 H2O + 4 ATP + 4 L-Glutamine + Adenosyl cobyrinate diamide ⇌ 4 ADP + 4 Phosphate + 4 L-Glutamate + 4 H+ + Adenosylcobyric acid in the cytosol. adenosylcobyric acid synthase (glutamine-hydrolysing) (EC 6.3.5.10), no gene assigned.
- 2 H2O + 2 ATP + 2 L-Glutamine + Hydrogenobyrinate ⇌ 2 ADP + 2 Phosphate + 2 L-Glutamate + 2 H+ + Hydrogenobyrinate diamide in the cytosol. rxn06887 (EC 6.3.5.9), no gene assigned.
- 2 H2O + 2 ATP + 2 L-Glutamine + Cobyrinate ⇌ 2 ADP + 2 Phosphate + 2 L-Glutamate + 2 H+ + Cob(II)yrinate diamide in the cytosol. rxn06979 (EC 6.3.1.-), no gene assigned.
- ATP + (R)-1-Aminopropan-2-yl phosphate + Adenosylcobyric acid ⇌ ADP + Phosphate + 2 H+ + Adenosyl cobinamide phosphate in the cytosol. adenosylcobyric acid:(R)-1-aminopropan-2-yl phosphate ligase (EC 6.3.1.10), no gene assigned.
- ADP + H+ + Adenosyl cobinamide phosphate → ATP + Adenosyl cobinamide in the cytosol. Adenosyl cobinamide kinase (EC 2.7.1.156), no gene assigned.
- Triphosphate + Adenosyl cobinamide → ATP + Cobinamide in the cytosol. ATP:cobinamide Cobeta-adenosyltransferase (EC 2.5.1.17), no gene assigned.
- ADP + Phosphate + H+ + Adenosyl cobinamide → ATP + 1-Aminopropan-2-ol + Adenosylcobyric acid in the cytosol. adenosylcobyric acid:(R)-1-aminopropan-2-ol ligase (ADP-forming) (EC 6.3.1.10), no gene assigned.
- GTP + H+ + Adenosyl cobinamide phosphate ⇌ PPi + Adenosylcobinamide-GDP in the cytosol. Adenosyl cobinamide phosphate guanyltransferase (EC 2.7.7.62), no gene assigned.
- alpha-Ribazole + Adenosylcobinamide-GDP ⇌ GMP + Calomide in the cytosol. Adenosylcobalamin 5'-phosphate synthase (EC 2.7.8.26), no gene assigned.
- ATP + Cbl ⇌ Calomide + Triphosphate in the cytosol. cob(I)alamin adenosyltransferase (EC 2.5.1.17), no gene assigned.
- Triphosphate + Adenosyl cobyrinate diamide → ATP + Cob(I)yrinate diamide in the cytosol. ATP:cob(I)yrinic acid-a,c-diamide Cobeta-adenosyltransferase (EC 2.5.1.17), no gene assigned.
- GDP + H+ + Adenosyl cobinamide phosphate → GTP + Adenosyl cobinamide in the cytosol. rxn04413 (EC 2.7.1.156), no gene assigned.
- Cobalt-precorrin 8 ⇌ Cobyrinate in the cytosol. precorrin-8X methylmutase (EC 5.4.1.2), no gene assigned.
- H+ + L-Threonine phosphate → CO2 + (R)-1-Aminopropan-2-yl phosphate in the cytosol. L-threonine-O-3-phosphate carboxy-lyase (EC 4.1.1.81), no gene assigned.
- 2 S-Adenosyl-L-methionine + Precorrin 6B ⇌ CO2 + 2 S-Adenosyl-homocysteine + 2 H+ + Precorrin 8 in the cytosol. S-Adenosyl-L-methionine:1-precorrin-6Y C5,15-methyltransferase (EC 2.1.1.132), no gene assigned.
- S-Adenosyl-L-methionine + Precorrin 3B ⇌ S-Adenosyl-homocysteine + 2 H+ + Precorrin 4 in the cytosol. S-Adenosyl-L-methionine:precorrin-3B C17-methyltransferase (EC 2.1.1.131), no gene assigned.
- S-Adenosyl-L-methionine + Precorrin 4 ⇌ S-Adenosyl-homocysteine + H+ + Precorrin 5 in the cytosol. S-adenosyl-L-methionine:precorrin-4 C11 methyltransferase (EC 2.1.1.133), no gene assigned.
- S-Adenosyl-L-methionine + Cobalt-precorrin 3 ⇌ S-Adenosyl-homocysteine + H+ + Cobalt-precorrin 4 in the cytosol. precorrin-3B C17-methyltransferase (EC 2.1.1.131), no gene assigned.
- S-Adenosyl-L-methionine + Cobalt-precorrin 4 ⇌ S-Adenosyl-homocysteine + Cobalt-precorrin 5 in the cytosol. cobalt-precorrin-4 methyltransferase (EC 2.1.1.133), no gene assigned.
- S-Adenosyl-homocysteine + H+ + Cobalt-precorrin 6 → S-Adenosyl-L-methionine + Cobalt-precorrin 5B in the cytosol. rxn07587 (EC 2.1.1.195), no gene assigned.
- 2 S-Adenosyl-L-methionine + CoproporphyrinogenIII ⇌ 2 CO2 + 2 L-Methionine + ProtoporphyrinogenIX + 2 5'-Deoxyadenosine in the cytosol. coproporphyrinogen-III:S-adenosyl-L-methionine (EC 1.3.99.22), no gene assigned.
- H+ + Acetaldehyde + Cobalt-precorrin 5B → H2O + Cobalt-precorrin 5 in the cytosol. rxn07586 (EC 3.7.1.12), no gene assigned.
- H+ + Precorrin 8 ⇌ Hydrogenobyrinate in the cytosol. Precorrin 8X 11,12-methylmutase (EC 5.4.1.2), no gene assigned.